MapMan bin: Photosynthesis > photophosphorylation > photosystem II > assembly > assembly factor (HCF136)
Species: Oryza alta
Database: MapMan bin assignment (PLAZA 5.0)
Identifier: 1.1.1.3.5
Parent bin: Photosynthesis > photophosphorylation > photosystem II > assembly

Genes assigned to this bin (1):
- GWHGAZTO073266
